Acetyl-CoA biosynthesis in Serratia symbiotica str. Tucson

Class: Metabolic intermediate biosynthesis. Proteins placed by automatic annotation (unreviewed entries).

Sub-pathway: acetyl-CoA from acetate
Step 1 of 2: acetate kinase (EC 2.7.2.1). Genes: ackA (SSYM_2477, E9CPL0)
  acetate + ATP = acetyl phosphate + ADP [RHEA:11352]
Step 2 of 2: phosphate acetyltransferase (EC 2.3.1.8). Genes: pta (SSYM_2478, E9CPL1)
  acetyl-CoA + phosphate = acetyl phosphate + CoA [RHEA:19521]
